Organism: Chauna torquata. Proteins placed by automatic annotation (unreviewed entries).

Sub-pathway: phosphatidylcholine from phosphocholine
Step 1 of 2: choline-phosphate cytidylyltransferase (EC 2.7.7.15). Genes: Pcyt1a (CHATOR_R06486, A0A7L0JH33), Pcyt1b (CHATOR_R00163, A0A7L0K2P2)
  phosphocholine + CTP + H(+) = CDP-choline + diphosphate [RHEA:18997]

Not placed at a step:
Member. Genes: Pemt (CHATOR_R12801, A0A7L0JQ51)
  1-hexadecanoyl-2-(4Z,7Z,10Z,13Z,16Z,19Z-docosahexaenoyl)-sn-glycero-3-phospho-N,N-dimethylethanolamine + S-adenosyl-L-methionine = 1-hexadecanoyl-2-(4Z,7Z,10Z,13Z,16Z,19Z-docosahexaenoyl)-sn-glycero-3-phosphocholine + S-adenosyl-L-homocysteine + H(+) [RHEA:70771]
  1,2-di-(9Z,12Z,15Z-octadecatrienoyl)-sn-glycero-3-phosphoethanolamine + S-adenosyl-L-methionine = 1,2-di-(9Z,12Z,15Z-octadecatrienoyl)-sn-glycero-3-phospho-N-methylethanolamine + S-adenosyl-L-homocysteine + H(+) [RHEA:70751]
  1,2-di-(9Z,12Z,15Z-octadecatrienoyl)-sn-glycero-3-phospho-N-methylethanolamine + S-adenosyl-L-methionine = 1,2-di-(9Z,12Z,15Z-octadecatrienoyl)-sn-glycero-3-phospho-N,N-dimethylethanolamine + S-adenosyl-L-homocysteine + H(+) [RHEA:70755]
  1,2-di-(9Z,12Z,15Z-octadecatrienoyl)-sn-glycero-3-phospho-N,N-dimethylethanolamine + S-adenosyl-L-methionine = 1,2-di-(9Z,12Z,15Z-octadecatrienoyl)-sn-glycero-3-phosphocholine + S-adenosyl-L-homocysteine + H(+) [RHEA:70759]
  1,2-di-(9Z,12Z-octadecadienoyl)-sn-glycero-3-phospho-N,N-dimethylethanolamine + S-adenosyl-L-methionine = 1,2-di-(9Z,12Z-octadecadienoyl)-sn-glycero-3-phosphocholine + S-adenosyl-L-homocysteine + H(+) [RHEA:70747]
  1,2-di-(9Z-octadecenoyl)-sn-glycero-3-phosphoethanolamine + S-adenosyl-L-methionine = 1,2-di-(9Z-octadecenoyl)-sn-glycero-3-phospho-N-methylethanolamine + S-adenosyl-L-homocysteine + H(+) [RHEA:70619]
  1-hexadecanoyl-2-(4Z,7Z,10Z,13Z,16Z,19Z-docosahexaenoyl)-sn-glycero-3-phospho-N-methylethanolamine + S-adenosyl-L-methionine = 1-hexadecanoyl-2-(4Z,7Z,10Z,13Z,16Z,19Z-docosahexaenoyl)-sn-glycero-3-phospho-N,N-dimethylethanolamine + S-adenosyl-L-homocysteine + H(+) [RHEA:70767]
  1,2-di-(9Z-octadecenoyl)-sn-glycero-3-phospho-N-methylethanolamine + S-adenosyl-L-methionine = 1,2-di-(9Z-octadecenoyl)-sn-glycero-3-phospho-N,N-dimethylethanolamine + S-adenosyl-L-homocysteine + H(+) [RHEA:46112]
  1,2-di-(9Z-octadecenoyl)-sn-glycero-3-phospho-N,N-dimethylethanolamine + S-adenosyl-L-methionine = 1,2-di-(9Z-octadecenoyl)-sn-glycero-3-phosphocholine + S-adenosyl-L-homocysteine + H(+) [RHEA:70623]
  1,2-di-(9Z,12Z-octadecadienoyl)-sn-glycero-3-phospho-N-methylethanolamine + S-adenosyl-L-methionine = 1,2-di-(9Z,12Z-octadecadienoyl)-sn-glycero-3-phospho-N,N-dimethylethanolamine + S-adenosyl-L-homocysteine + H(+) [RHEA:70743]
  1,2-di-(9Z,12Z-octadecadienoyl)-sn-glycero-3-phosphoethanolamine + S-adenosyl-L-methionine = 1,2-di-(9Z,12Z-octadecadienoyl)-sn-glycero-3-phospho-N-methylethanolamine + S-adenosyl-L-homocysteine + H(+) [RHEA:70739]
  1-hexadecanoyl-2-(4Z,7Z,10Z,13Z,16Z,19Z-docosahexaenoyl)-sn-glycero-3-phosphoethanolamine + S-adenosyl-L-methionine = 1-hexadecanoyl-2-(4Z,7Z,10Z,13Z,16Z,19Z-docosahexaenoyl)-sn-glycero-3-phospho-N-methylethanolamine + S-adenosyl-L-homocysteine + H(+) [RHEA:70763]

Pathway: phosphatidylcholine biosynthesis (phospholipid metabolism) in Chauna torquata.
